Coenzyme metabolism > iron-sulfur cluster assembly machinery > cytosolic CIA system > assembly phase > scaffold protein (NBP35)
Ceratophyllum demersum, MapMan bin assignment (PLAZA 5.0)

Identifier: 7.11.3.1.2
Parent bin: Coenzyme metabolism > iron-sulfur cluster assembly machinery > cytosolic CIA system > assembly phase

Genes assigned to this bin (2):
- CDE02G2967
- CDE09G0216
